D-alanine biosynthesis in Yoonia tamlensis

Class: Amino-acid biosynthesis. Proteins placed by automatic annotation (unreviewed entries).

Sub-pathway: D-alanine from L-alanine
Step 1 of 1: alanine racemase (EC 5.1.1.1). Genes: SAMN04488005_1011 (A0A1I6G3E5)
  L-alanine = D-alanine [RHEA:20249]
